Organism: Halostreptopolyspora alba. Proteins placed by automatic annotation (unreviewed entries).

Sub-pathway: phenylpyruvate from prephenate
Step 1 of 1: prephenate dehydratase (EC 4.2.1.51). Genes: pheA (EFW17_16455, A0A3N0E675)
  prephenate + H(+) = 3-phenylpyruvate + CO2 + H2O [RHEA:21648]

Pathway: L-phenylalanine biosynthesis (amino-acid biosynthesis) in Halostreptopolyspora alba.
